A KEGG organism pathway
Organism: Limosilactobacillus portuensis (Prokaryotes > Bacteria > Bacilli > Limosilactobacillus)
The steps and any description are KEGG's general ones. This genome's genes are matched to them by orthology.

Reactions
* Acetyl-CoA <=> Acetoacetyl-CoA. 2 Acetyl-CoA <=> CoA + Acetoacetyl-CoA (R00238, EC 2.3.1.9). Catalysed by acetyl-CoA C-acetyltransferase: PRK60_09060.
* Acetoacetyl-CoA + Acetyl-CoA => (S)-3-Hydroxy-3-methylglutaryl-CoA. (S)-3-Hydroxy-3-methylglutaryl-CoA + CoA <=> Acetyl-CoA + H2O + Acetoacetyl-CoA (R01978, EC 2.3.3.10). Catalysed by hydroxymethylglutaryl-CoA synthase: PRK60_05300.
* (R)-Acetoin <=> (R,R)-Butane-2,3-diol. (R,R)-Butane-2,3-diol + NAD+ <=> (R)-Acetoin + NADH + H+ (R02946, EC 1.1.1.4). Catalysed by meso-butanediol dehydrogenase / (S,S)-butanediol dehydrogenase / diacetyl reductase: PRK60_01610, PRK60_05355.
* Diacetyl => (R)-Acetoin. (R)-Acetoin + NAD+ <=> Diacetyl + NADH + H+ (R02855, EC 1.1.1.303). Catalysed by meso-butanediol dehydrogenase / (S,S)-butanediol dehydrogenase / diacetyl reductase: PRK60_01610, PRK60_05355.
* Diacetyl => (S)-Acetoin. Diacetyl + NADH + H+ <=> (S)-Acetoin + NAD+ (R09078, EC 1.1.1.304). Catalysed by meso-butanediol dehydrogenase / (S,S)-butanediol dehydrogenase / diacetyl reductase: PRK60_01610, PRK60_05355.
* (S)-Acetoin <=> (S,S)-Butane-2,3-diol. (S,S)-Butane-2,3-diol + NAD+ <=> (S)-Acetoin + NADH + H+ (R03707, EC 1.1.1.76). Catalysed by meso-butanediol dehydrogenase / (S,S)-butanediol dehydrogenase / diacetyl reductase: PRK60_01610, PRK60_05355.
* Butanal => Butanoyl-CoA. Butanal + CoA + NAD+ <=> Butanoyl-CoA + NADH + H+ (R01172, EC 1.2.1.10). Catalysed by acetaldehyde dehydrogenase / alcohol dehydrogenase: adhE (PRK60_07330).
* (S)-3-Hydroxybutanoyl-CoA <=> Acetoacetyl-CoA. (S)-3-Hydroxybutanoyl-CoA + NADP+ <=> Acetoacetyl-CoA + NADPH + H+ (R01976, EC 1.1.1.157). Catalysed by 3-hydroxybutyryl-CoA dehydrogenase: PRK60_01075.
* meso-2,3-Butanediol <=> (R)-Acetoin. meso-2,3-Butanediol + NAD+ <=> (R)-Acetoin + NADH + H+ (R10505, EC 1.1.1.-). Catalysed by meso-butanediol dehydrogenase / (S,S)-butanediol dehydrogenase / diacetyl reductase: PRK60_01610, PRK60_05355.

Name of this pathway: Butanoate metabolism - Limosilactobacillus portuensis
KEGG pathway lpor00650
Class: Metabolism > Carbohydrate metabolism
